A KEGG organism pathway
Organism: Allomeiothermus silvanus (Prokaryotes > Bacteria > Deinococcota > Allomeiothermus)
Projected from a reference pathway through KEGG orthologs, so not all of it need apply to this organism.

[Reaction sequence 1 (genes listed for only part of it)]
1) L-Glutamate => L-Glutamyl-tRNA(Glu). tRNA(Glu) + L-Glutamate + ATP <=> L-Glutamyl-tRNA(Glu) + Diphosphate + AMP (R05578, EC 6.1.1.17). Catalysed by glutamyl-tRNA synthetase: Mesil_1516.
2) L-Glutamyl-tRNA(Glu) => (S)-4-Amino-5-oxopentanoate. L-Glutamyl-tRNA(Glu) + NADPH + H+ <=> (S)-4-Amino-5-oxopentanoate + tRNA(Glu) + NADP+ (R04109, EC 1.2.1.70). Catalysed by glutamyl-tRNA reductase: Mesil_2983.
3) (S)-4-Amino-5-oxopentanoate => 5-Aminolevulinate. 5-Aminolevulinate <=> (S)-4-Amino-5-oxopentanoate (R02272, EC 5.4.3.8). Catalysed by glutamate-1-semialdehyde 2,1-aminomutase: Mesil_2410, Mesil_2982.
4) 5-Aminolevulinate => Porphobilinogen. 2 5-Aminolevulinate <=> Porphobilinogen + 2 H2O (R00036, EC 4.2.1.24). Catalysed by porphobilinogen synthase: Mesil_2986.
5) Porphobilinogen => Hydroxymethylbilane. 4 Porphobilinogen + H2O <=> Hydroxymethylbilane + 4 Ammonia (R00084, EC 2.5.1.61). Catalysed by hydroxymethylbilane synthase: Mesil_0353, Mesil_2984.
6) Hydroxymethylbilane => Uroporphyrinogen III. Hydroxymethylbilane <=> Uroporphyrinogen III + H2O (R03165, EC 4.2.1.75). Catalysed by uroporphyrinogen-III synthase: Mesil_2985.
7) Uroporphyrinogen III => Coproporphyrinogen III. Uroporphyrinogen III <=> Coproporphyrinogen III + 4 CO2 (R03197, EC 4.1.1.37). Catalysed by uroporphyrinogen decarboxylase: Mesil_2989.
8) Coproporphyrinogen III => Protoporphyrinogen IX. Reaction R03220 or R06895. No gene is listed for this step.
9) Protoporphyrinogen IX => Protoporphyrin. Protoporphyrinogen IX + 3 Oxygen <=> Protoporphyrin + 3 Hydrogen peroxide (R03222, EC 1.3.3.4). Catalysed by protoporphyrinogen/coproporphyrinogen III oxidase: Mesil_1986, Mesil_2992. Alternatively: Protoporphyrinogen IX + 3 Quinone <=> Protoporphyrin + 3 Hydroquinone (R09489, EC 1.3.5.3). Catalysed by menaquinone-dependent protoporphyrinogen oxidase: Mesil_0168.
10) Protoporphyrin => Heme. Protoporphyrin + Fe2+ <=> Heme + 2 H+ (R00310, EC 4.98.1.1). Catalysed by protoporphyrin/coproporphyrin ferrochelatase: Mesil_2991.

[Reaction sequence 2 (genes listed for only part of it)]
1) L-Glutamyl-tRNA(Glu) => (S)-4-Amino-5-oxopentanoate. Reaction R04109 (Mesil_2983), as in step 2 of reaction sequence 1.
2) (S)-4-Amino-5-oxopentanoate => 5-Aminolevulinate. Reaction R02272 (Mesil_2410, Mesil_2982), as in step 3 of reaction sequence 1.
3) 5-Aminolevulinate => Porphobilinogen. Reaction R00036 (Mesil_2986), as in step 4 of reaction sequence 1.
4) Porphobilinogen => Hydroxymethylbilane. Reaction R00084 (Mesil_0353, Mesil_2984), as in step 5 of reaction sequence 1.
5) Hydroxymethylbilane => Uroporphyrinogen III. Reaction R03165 (Mesil_2985), as in step 6 of reaction sequence 1.
6) Uroporphyrinogen III => Coproporphyrinogen III. Reaction R03197 (Mesil_2989), as in step 7 of reaction sequence 1.
7) Coproporphyrinogen III => Coproporphyrin III. Coproporphyrinogen III + 3 Oxygen <=> Coproporphyrin III + 3 Hydrogen peroxide (R04178, EC 1.3.3.15). Catalysed by protoporphyrinogen/coproporphyrinogen III oxidase: Mesil_1986, Mesil_2992.
8) Coproporphyrin III => Fe-coproporphyrin III. Fe-coproporphyrin III + 2 H+ <=> Coproporphyrin III + Fe2+ (R11329, EC 4.99.1.9). Catalysed by protoporphyrin/coproporphyrin ferrochelatase: Mesil_2991.
9) Fe-coproporphyrin III => Heme. Reaction R11522. No gene is listed for this step.

[Reaction sequence 3 (genes listed for only part of it)]
1) L-Glutamyl-tRNA(Glu) => (S)-4-Amino-5-oxopentanoate. Reaction R04109 (Mesil_2983), as in step 2 of reaction sequence 1.
2) (S)-4-Amino-5-oxopentanoate => 5-Aminolevulinate. Reaction R02272 (Mesil_2410, Mesil_2982), as in step 3 of reaction sequence 1.
3) 5-Aminolevulinate => Porphobilinogen. Reaction R00036 (Mesil_2986), as in step 4 of reaction sequence 1.
4) Porphobilinogen => Hydroxymethylbilane. Reaction R00084 (Mesil_0353, Mesil_2984), as in step 5 of reaction sequence 1.
5) Hydroxymethylbilane => Uroporphyrinogen III. Reaction R03165 (Mesil_2985), as in step 6 of reaction sequence 1.
6) Uroporphyrinogen III => Precorrin 2. 2 S-Adenosyl-L-methionine + Uroporphyrinogen III <=> 2 S-Adenosyl-L-homocysteine + Precorrin 2 (R03194, EC 2.1.1.107). Catalysed by uroporphyrin-III C-methyltransferase: Mesil_3310.
7) Precorrin 2 => Sirohydrochlorin. Precorrin 2 + NAD+ <=> Sirohydrochlorin + NADH + H+ (R03947, EC 1.3.1.76). Catalysed by precorrin-2 dehydrogenase: Mesil_3311.
8) Sirohydrochlorin => Siroheme. Reaction R02864. No gene is listed for this step.

[Reaction sequence 4 (genes listed for only part of it)]
1) Cob(II)yrinate a,c diamide => Adenosyl cobyrinate a,c diamide. 2 ATP + 2 Cob(II)yrinate a,c diamide + [Reduced NADPH---hemoprotein reductase] <=> 2 Triphosphate + 2 Adenosyl cobyrinate a,c diamide + [Oxidized NADPH---hemoprotein reductase] (R12184, EC 2.5.1.17). Catalysed by cob(I)alamin adenosyltransferase: Mesil_1118.
2) Adenosyl cobyrinate a,c diamide => Adenosyl cobyrinate hexaamide. Reaction R05225. No gene is listed for this step.
3) Adenosyl cobyrinate hexaamide => Adenosyl cobinamide. Reaction R07302. No gene is listed for this step.
4) Adenosyl cobinamide => Adenosyl cobinamide phosphate. Adenosyl cobinamide + ATP <=> Adenosyl cobinamide phosphate + ADP (R05221, EC 2.7.1.156). Catalysed by adenosylcobinamide kinase / adenosylcobinamide-phosphate guanylyltransferase: Mesil_3404. Alternatively: Adenosyl cobinamide + GTP <=> Adenosyl cobinamide phosphate + GDP (R06558, EC 2.7.1.156). Catalysed by adenosylcobinamide kinase / adenosylcobinamide-phosphate guanylyltransferase: Mesil_3404.
5) Adenosyl cobinamide phosphate => Adenosine-GDP-cobinamide. Adenosyl cobinamide phosphate + GTP <=> Adenosine-GDP-cobinamide + Diphosphate (R05222, EC 2.7.7.62). Catalysed by adenosylcobinamide kinase / adenosylcobinamide-phosphate guanylyltransferase: Mesil_3404.
6) New starting compound: Dimethylbenzimidazole => N1-(5-Phospho-alpha-D-ribosyl)-5,6-dimethylbenzimidazole. Nicotinate D-ribonucleotide + Dimethylbenzimidazole <=> Nicotinate + N1-(5-Phospho-alpha-D-ribosyl)-5,6-dimethylbenzimidazole + H+ (R04148, EC 2.4.2.21). Catalysed by nicotinate-nucleotide--dimethylbenzimidazole phosphoribosyltransferase: Mesil_3405.
7) N1-(5-Phospho-alpha-D-ribosyl)-5,6-dimethylbenzimidazole => alpha-Ribazole. Reaction R04594. No gene is listed for this step.
8) Adenosine-GDP-cobinamide + alpha-Ribazole => Cobamide coenzyme. Cobamide coenzyme + GMP <=> Adenosine-GDP-cobinamide + alpha-Ribazole (R05223, EC 2.7.8.26). Catalysed by adenosylcobinamide-GDP ribazoletransferase: Mesil_3406.

[Further reactions]
  Cob(I)yrinate a,c diamide => Adenosyl cobyrinate a,c diamide. Cob(I)yrinate a,c diamide + ATP <=> Adenosyl cobyrinate a,c diamide + Triphosphate (R05220, EC 2.5.1.17). Catalysed by cob(I)alamin adenosyltransferase: Mesil_1118.
  Uroporphyrinogen I => Coproporphyrinogen I. Uroporphyrinogen I <=> Coproporphyrinogen I + 4 CO2 (R04972, EC 4.1.1.37). Catalysed by uroporphyrinogen decarboxylase: Mesil_2989.
  Protoporphyrin => Magnesium protoporphyrin. ATP + Protoporphyrin + Magnesium cation + H2O <=> ADP + Orthophosphate + Magnesium protoporphyrin + 2 H+ (R03877, EC 6.6.1.1). Catalysed by magnesium chelatase subunit I: Mesil_1093.
  Fe2+ => Fe3+. Oxygen + 4 Fe2+ + 4 H+ <=> 4 Fe3+ + 2 H2O (R00078, EC 1.16.3.1). Catalysed by bacterioferritin: Mesil_0415.
  Heme => Heme O. Heme + H2O + trans,trans-Farnesyl diphosphate <=> Heme O + Diphosphate (R07411, EC 2.5.1.141). Catalysed by heme o synthase: Mesil_0627.
  Cob(I)alamin => Cobamide coenzyme. ATP + Cob(I)alamin <=> Triphosphate + Cobamide coenzyme (R01492, EC 2.5.1.17). Catalysed by cob(I)alamin adenosyltransferase: Mesil_1118.
  Cobinamide => Adenosyl cobinamide. ATP + Cobinamide <=> Triphosphate + Adenosyl cobinamide (R07268, EC 2.5.1.17). Catalysed by cob(I)alamin adenosyltransferase: Mesil_1118.

[Compounds on the reference map, across all species]
L-Glutamate; Heme; Glycine; L-Threonine; Cobamide coenzyme; 5-Aminolevulinate; Bilirubin; Biliverdin; Cytochrome c; Cob(II)alamin; Siroheme; Cob(I)alamin; Porphobilinogen; Aquacob(III)alamin; Hydroxymethylbilane; Uroporphyrinogen III; Protoporphyrinogen IX; Hemoglobin; Chlorophyllide; Protoporphyrin; Precorrin 2; Uroporphyrin III; 4,5-Dioxopentanoate; Cyanocobalamin; Protochlorophyllide; L-Glutamyl-tRNA(Glu); Transferrin[Fe(II)]2; Dimethylbenzimidazole; Transferrin[Fe(III)]2; (R)-1-Aminopropan-2-ol; Coproporphyrinogen III; Aminoimidazole ribotide; Magnesium protoporphyrin; (S)-4-Amino-5-oxopentanoate; D-1-Aminopropan-2-ol O-phosphate; Magnesium protoporphyrin monomethyl ester; N1-(5-Phospho-alpha-D-ribosyl)-5,6-dimethylbenzimidazole; Chlorophyll a; Chlorophyll b; Uroporphyrinogen I; Uroporphyrin I; Coproporphyrinogen I; Coproporphyrin I; Coproporphyrin III; Precorrin 3A; Cobyrinate; Cobinamide; alpha-Ribazole; Coenzyme F430; Sirohydrochlorin; Apoferritin; Apotransferrin; Oxyhemoglobin; Myoglobin; Cytochrome a; Catalase; Peroxidase; (3Z)-Phycocyanobilin; Bilirubin beta-diglucuronide; L-Urobilinogen; I-Urobilinogen; D-Urobilinogen; L-Urobilin; Urobilin; D-Urobilin; Pheophytin a; Bacteriopheophytin; (3Z)-Phycoerythrobilin; (3Z)-Phytochromobilin; Precorrin 6Y; Precorrin 6X; Hydrogenobyrinate; Precorrin 3B; Precorrin 4; Precorrin 8X; Precorrin 5; Hydrogenobyrinate a,c diamide; Cob(II)yrinate a,c diamide; Cob(I)yrinate a,c diamide; Adenosyl cobyrinate a,c diamide; Adenosyl cobyrinate hexaamide; Adenosyl cobinamide; Adenosyl cobinamide phosphate; Adenosine-GDP-cobinamide; Bacteriochlorophyll a; Bacteriochlorophyll b; Cobalt-sirohydrochlorin; Cobalt-precorrin 4; Cobalt-precorrin 6; Cobalt-dihydro-precorrin 6; Cobalt-precorrin 8; 15,16-Dihydrobiliverdin; 13(1)-Hydroxy-magnesium-protoporphyrin IX 13-monomethyl ester; 13(1)-Oxo-magnesium-protoporphyrin IX 13-monomethyl ester; Divinylprotochlorophyllide; Divinyl chlorophyllide a; Divinylchlorophyll a; Zn-Bacteriochlorophyll a; L-Threonine O-3-phosphate; Fe2+; Fe3+; Heme A; Heme O; Cobalt-precorrin 5A; Cobalt-precorrin 5B; Cobalt-precorrin 7; 7(1)-Hydroxychlorophyllide a; Chlorophyllide b; Cobalt-factor III; Pheophorbide a; Red chlorophyll catabolite; Pyropheophorbide a; Primary fluorescent chlorophyll catabolite; 7(1)-Hydroxychlorophyll a; 3-Vinylbacteriochlorophyllide a; 3-Hydroxyethylbacteriochlorophyllide a; 3-Hydroxyethylchlorophyllide a; Bacteriochlorophyllide a; Bacteriochlorophyllide b; 8-Ethyl-12-methyl-3-vinylbacteriochlorophyllide d; Bacteriochlorophyllide d; Bacteriochlorophyllide c; Bacteriochlorophyll d; Bacteriochlorophyll c; Ferritin; 5-Oxo-delta-bilirubin; Geranylgeranyl bacteriochlorophyllide a; Fe-coproporphyrin III; 8,12-Diethyl-3-vinylbacteriochlorophyllide d; 12-Ethyl-8-propyl-3-vinylbacteriochlorophyllide d; 12-Ethyl-8-isobutyl-3-vinylbacteriochlorophyllide d; 8-Ethyl-12-methylbacteriochlorophyllide d; 8,12-Diethylbacteriochlorophyllide d; 12-Ethyl-8-propylbacteriochlorophyllide d; 12-Ethyl-8-isobutylbacteriochlorophyllide d; Geranylgeranyl bacteriochlorophyllide b; Nickel-sirohydrochlorin; Nickel-sirohydrochlorin a,c-diamide; 15,17(3)-Seco-F430-17(3)-acid; Bacteriochlorophyllide e; Biliverdin-IX-delta; Biliverdin-IX-beta; 5-Hydroxybenzimidazole; 12,18-Didecarboxysiroheme; Dihydro-heme d1; Heme d1; 5-Methoxybenzimidazole; 5-Methoxy-6-methylbenzimidazole

The pathway described above: Porphyrin metabolism - Allomeiothermus silvanus
KEGG pathway msv00860
Class: Metabolism > Metabolism of cofactors and vitamins

Porphyrins are a group of chemical compounds with the backbone ring structure consisting of four linked pyrrole units. Metal complexes of porphyrins, as well as those of corrinoids with the one-carbon shorter ring structure, play important biological roles. They include iron-containing heme, magnesium-containing chlorophyll, nickel-containing coenzyme F430 and cobalt-containing cobamide (such as vitamin B12 coenzyme) as shown in this map.

[Related pathways]
  Purine metabolism; Alanine, aspartate and glutamate metabolism; Glycine, serine and threonine metabolism; Riboflavin metabolism
